Pentose phosphate pathway in unclassified Fusobacterium (metagenomic species pangenome msp_1044)
Subsystem of Gut microbiome atlas model msp_1044, a genome-scale metabolic model of unclassified Fusobacterium (metagenomic species pangenome msp_1044). It holds 12 reactions.
The model file names no subsystems; reactions are grouped by the subsystem or pathway that their identifiers have in BiGG, VMH, KEGG or MetaCyc, so a group may be only a fragment of its pathway.

- ATP + D-Ribose => ADP + ribose-5-phosphate in the cytosol. ATP:D-ribose 5-phosphotransferase (EC 2.7.1.15), no gene assigned.
- ATP + ribose-5-phosphate => AMP + PRPP in the cytosol. ATP:D-ribose-5-phosphate pyrophosphotransferase (EC 2.7.6.1), no gene assigned.
- ATP + Ribose 1,5-bisphosphate <=> ADP + PRPP in the cytosol. ATP:ribose-1,5-bisphosphate phosphotransferase (EC 2.7.4.23), no gene assigned.
- ribose-5-phosphate <=> D-Ribulose5-phosphate in the cytosol. D-Ribose-5-phosphate ketol-isomerase (EC 5.3.1.6), no gene assigned.
- D-Ribulose5-phosphate <=> D-Xylulose5-phosphate in the cytosol. D-Ribulose-5-phosphate 3-epimerase (EC 5.1.3.1), no gene assigned.
- Ribose 1-phosphate <=> ribose-5-phosphate in the cytosol. D-Ribose 1,5-phosphomutase (EC 5.4.2.2, 5.4.2.7), no gene assigned.
- ATP + 2-keto-3-deoxygluconate => ADP + 2-Keto-3-deoxy-6-phosphogluconate in the cytosol. ATP:2-dehydro-3-deoxy-D-gluconate 6-phosphotransferase (EC 2.7.1.45), no gene assigned.
- 2-Keto-3-deoxy-6-phosphogluconate <=> Pyruvate + Glyceraldehyde3-phosphate in the cytosol. 2-dehydro-3-deoxy-D-gluconate-6-phosphate (EC 4.1.2.14), no gene assigned.
- deoxyribose-5-phosphate <=> Acetaldehyde + Glyceraldehyde3-phosphate in the cytosol. 2-Deoxy-D-ribose-5-phosphate acetaldehyde-lyase (EC 4.1.2.4), no gene assigned.
- Glyceraldehyde3-phosphate + Sedoheptulose7-phosphate => ribose-5-phosphate + D-Xylulose5-phosphate in the cytosol. Sedoheptulose-7-phosphate:D-glyceraldehyde-3-phosphate (EC 2.2.1.1), no gene assigned.
- deoxyribose-1-phosphate <=> deoxyribose-5-phosphate in the cytosol. 2-Deoxy-D-ribose 1-phosphate 1,5-phosphomutase (EC 5.4.2.7), no gene assigned.
- ATP + Glycerate => ADP + 2-Phospho-D-glycerate in the cytosol. glycerate kinase (EC 2.7.1.31), no gene assigned.